# Protein translocation > chloroplast > thylakoid membrane SRP insertion system > stromal sorting factor (STIC2)

Organism: Secale cereale
Source: MapMan bin assignment (PLAZA 5.0)

Genes assigned to this bin (1):
- GWHGASIY031405

Identifier: 23.1.7.2
Parent bin: Protein translocation > chloroplast > thylakoid membrane SRP insertion system
